Target: AP2A1
Organism: Homo sapiens
Evidence: text mining, prediction, high-throughput screens or automatic expansion of pathway diagrams; not curated as such by hand
Identifier: O95782
Protein name: AP-2 complex subunit alpha-1

Text-mined or predicted regulation:
1. CDK2 (Cyclin-dependent kinase 2) acts on AP2A1 [NetworKIN; PMID 17570479]
2. PRKCB (Protein kinase C beta type) acts on AP2A1 [NetworKIN; PMID 17570479]
3. FOS (Protein c-Fos) regulates transcription of AP2A1 [ENCODE-proximal, PAZAR, DoRothEA confidence D; PMID 20139302]
4. Transcription factors without a cited paper, each regulates transcription of AP2A1: ARID2, CEBPZ, FOXP2, IRF3, MBD2, SIX5 [ReMap, DoRothEA confidence D]; CEBPA, CTCF, EGR1, FOXA1, GATA3, HNF4A, SOX2, STAT1, TFAP2C [PAZAR, DoRothEA confidence D]; E2F1 [ARACNe-GTEx, HOCOMOCO, PAZAR, DoRothEA confidence B]; ETS1 [HOCOMOCO, PAZAR, DoRothEA confidence C]; NFYA, SP2 [ENCODE-proximal, ReMap, DoRothEA confidence D]; NFYB [ENCODE-proximal, HOCOMOCO, ReMap, DoRothEA confidence C]; PBX3, SP1 [ENCODE-proximal]
5. Phosphorylation at Thr650 by PRKCB [KEA; PMID 17570479]
6. Phosphorylation at Ser652 by PRKCB [KEA; PMID 17570479]
7. Phosphorylation at Thr653 by CDK2 [KEA; PMID 17570479]